One subsystem of EMBL GEMs Flavihumibacter petaseus NBRC 106054, a genome-scale metabolic model of Flavihumibacter petaseus NBRC 106054: 18 reactions and 25 genes.
The model file names no subsystems; reactions are grouped by the subsystem or pathway that their identifiers have in BiGG, VMH, KEGG or MetaCyc, so a group may be only a fragment of its pathway.

1. 3-deoxy-D-arabino-heptulosonate 7-phosphate synthetase, EC 2.5.1.54
   D-Erythrose 4-phosphate + H2O + Phosphoenolpyruvate -> 2-Dehydro-3-deoxy-D-arabino-heptonate 7-phosphate + Phosphate  (cytosol)
   Genes: WP_046369838.1

2. 3-dehydroquinate synthase, EC 4.2.3.4
   2-Dehydro-3-deoxy-D-arabino-heptonate 7-phosphate -> 3-Dehydroquinate + Phosphate  (cytosol)
   Genes: WP_046369179.1 or WP_052956144.1

3. 3-dehydroquinate dehydratase, irreversible, EC 4.2.1.10
   3-Dehydroquinate -> 3-Dehydroshikimate + H2O  (cytosol)
   Genes: WP_046369381.1

4. Shikimate dehydrogenase, EC 1.1.1.282
   3-Dehydroshikimate + H+ + NADPH <-> NADP+ + Shikimate  (cytosol)
   Genes: WP_046370148.1

5. Shikimate kinase, EC 2.7.1.71
   ATP + Shikimate -> ADP + H+ + Shikimate 5-phosphate  (cytosol)
   Genes: WP_052956144.1

6. 3-phosphoshikimate 1-carboxyvinyltransferase, EC 2.5.1.19
   Phosphoenolpyruvate + Shikimate 5-phosphate <-> 5-O-(1-Carboxyvinyl)-3-phosphoshikimate + Phosphate  (cytosol)
   Genes: WP_046369180.1

7. Chorismate synthase, EC 4.2.3.5
   5-O-(1-Carboxyvinyl)-3-phosphoshikimate -> Chorismate + Phosphate  (cytosol)
   Genes: WP_046369181.1

8. Anthranilate synthase, EC 4.1.3.27
   Chorismate + L-Glutamine -> Anthranilate + L-Glutamate + H+ + Pyruvate  (cytosol)
   Genes: WP_046369346.1 or WP_046369348.1 or (WP_046369346.1 and WP_046369347.1)

9. Anthranilate phosphoribosyltransferase, EC 2.4.2.18
   Anthranilate + 5-Phospho-alpha-D-ribose 1-diphosphate -> Diphosphate + N-(5-Phospho-D-ribosyl)anthranilate  (cytosol)
   Genes: WP_046369346.1 or WP_046369348.1

10. Phosphoribosylanthranilate isomerase (irreversible), EC 5.3.1.24
   N-(5-Phospho-D-ribosyl)anthranilate -> 1-(2-Carboxyphenylamino)-1-deoxy-D-ribulose 5-phosphate  (cytosol)
   Genes: WP_046369350.1 or WP_046369780.1

11. Indole-3-glycerol-phosphate synthase, EC 4.1.1.48
   1-(2-Carboxyphenylamino)-1-deoxy-D-ribulose 5-phosphate + H+ -> C'-(3-Indolyl)-glycerol 3-phosphate + CO2 + H2O  (cytosol)
   Genes: WP_046369349.1

12. Tryptophan synthase (indoleglycerol phosphate), EC 4.2.1.20
   C'-(3-Indolyl)-glycerol 3-phosphate + L-Serine -> Glyceraldehyde 3-phosphate + H2O + L-Tryptophan  (cytosol)
   Genes: WP_046369352.1 or (WP_046369351.1 and WP_046369352.1)

13. Phenylalanine transaminase, EC 2.6.1.9
   2-Oxoglutarate + L-Phenylalanine <-> L-Glutamate + Phenylpyruvate  (cytosol)
   Genes: WP_046367059.1 or WP_046367439.1 or WP_046367999.1 or WP_046368884.1 or WP_046369177.1 or WP_046370252.1 or WP_046371490.1

14. Tyrosine transaminase, EC 2.6.1.1, 2.6.1.5, 2.6.1.57
   2-Oxoglutarate + L-Tyrosine <-> 3-(4-Hydroxyphenyl)pyruvate + L-Glutamate  (cytosol)
   Genes: WP_046367439.1 or WP_046367999.1 or WP_046368884.1 or WP_046369177.1 or WP_046370252.1

15. Chorismate mutase, EC 5.4.99.5
   Chorismate -> Prephenate  (cytosol)
   Genes: WP_046369176.1 or WP_046369838.1

16. Prephenate dehydrogenase, EC 1.3.1.12
   NAD+ + Prephenate -> 3-(4-Hydroxyphenyl)pyruvate + CO2 + NADH  (cytosol)
   Genes: WP_046368721.1 or WP_046369178.1

17. Prephenate dehydratase, EC 4.2.1.91
   H+ + Prephenate -> CO2 + H2O + Phenylpyruvate  (cytosol)
   Genes: WP_046369176.1

18. Tryptophan synthase (indole), EC 4.2.1.20
   Indole + L-Serine -> H2O + L-Tryptophan  (cytosol)
   Genes: WP_046369351.1

Genes: WP_046369346.1, WP_046369348.1, WP_046369347.1, WP_046369176.1, WP_046369838.1, WP_046369181.1, WP_046369179.1, WP_052956144.1, WP_046369381.1, WP_046369349.1, WP_046367059.1, WP_046367439.1, WP_046367999.1, WP_046368884.1, WP_046369177.1, WP_046370252.1, WP_046371490.1, WP_046368721.1, WP_046369178.1, WP_046369350.1, WP_046369780.1, WP_046369180.1, WP_046370148.1, WP_046369352.1, WP_046369351.1

Subsystem: Tyrosine, Tryptophan, and Phenylalanine Metabolism